Gut microbiome atlas model msp_0571: Nicotinate and nicotinamide metabolism
Organism: unclassified Ruminococcaceae (metagenomic species pangenome msp_0571)
15 reactions.
The model file names no subsystems; reactions are grouped by the subsystem or pathway that their identifiers have in BiGG, VMH, KEGG or MetaCyc, so a group may be only a fragment of its pathway.

- H2O + NAD => AMP + Nicotinamide ribonucleotide in the cytosol. NAD+ phosphohydrolase (EC 3.6.1.22, 3.6.1.9), no gene assigned.
- ATP + Nicotinamide ribonucleotide <=> NAD + PPi in the cytosol. ATP:nicotinamide-nucleotide adenylyltransferase (EC 2.7.7.1, 2.7.7.18), no gene assigned.
- H2O + Nicotinamide ribonucleotide => NH3 + Nicotinate ribonucleotide in the cytosol. Nicotinamide-D-ribonucleotide amidohydrolase (EC 3.5.1.42), no gene assigned.
- PPi + Nicotinate ribonucleotide <=> H+ + PRPP + Niacin in the cytosol. Nicotinate D-ribonucleotide:pyrophosphate phosphoribosyltransferase (EC 2.4.2.11), no gene assigned.
- CO2 + PPi + Nicotinate ribonucleotide <=> 2 H+ + PRPP + Quinolinate in the cytosol. Nicotinate-nucleotide:pyrophosphate phosphoribosyltransferase (EC 2.4.2.19), no gene assigned.
- ATP + Nicotinate ribonucleotide <=> PPi + Deamido-NAD in the cytosol. ATP:nicotinamide-nucleotide adenylyltransferase (EC 2.7.7.1, 2.7.7.18), no gene assigned.
- H2O + ATP + L-Glutamine + Deamido-NAD => NAD + PPi + AMP + L-Glutamate in the cytosol. Deamido-NAD+:L-glutamine amido-ligase (AMP-forming) (EC 6.3.5.1), no gene assigned.
- H2O + Deamido-NAD => AMP + Nicotinate ribonucleotide in the cytosol. Deamino-NAD+ nucleotidohydrolase (EC 3.6.1.9, 3.6.1.22), no gene assigned.
- H2O + Nicotinate ribonucleotide => Phosphate + H+ + Nicotinate D-ribonucleoside in the cytosol. Nicotinate D-ribonucleotide phosphohydrolase (EC 3.1.3.5), no gene assigned.
- H2O + Nicotinamide ribonucleotide => Phosphate + H+ + N-Ribosylnicotinamide in the cytosol. Nicotinamide ribonucleotide phosphohydrolase (EC 3.1.3.5), no gene assigned.
- H2O + N-Ribosylnicotinamide => H+ + D-Ribose + Nicotinamide in the cytosol. N-Ribosylnicotinamide ribohydrolase (EC 3.2.2.1), no gene assigned.
- H2O + Nicotinamide => NH3 + Niacin in the cytosol. Nicotinamide amidohydrolase (EC 3.5.1.19), no gene assigned.
- ATP + NAD => NADP + ADP in the cytosol. ATP:NAD+ 2'-phosphotransferase (EC 2.7.1.23), no gene assigned.
- O2 + L-Aspartate => H2O2 + H+ + Iminoaspartate in the cytosol. L-aspartate oxidase (EC 1.4.3.16), no gene assigned.
- Glycerone-phosphate + Iminoaspartate => 2 H2O + Phosphate + H+ + Quinolinate in the cytosol. quinolinate synthase (EC 2.5.1.72), no gene assigned.